Organism: Edaphosphingomonas laterariae. Proteins placed by automatic annotation (unreviewed entries).

Sub-pathway: L-alanine and anthranilate from L-kynurenine
Step 1 of 1: kynureninase (EC 3.7.1.3). Genes: kynU (SAMN06295912_10379, A0A239CVW8)
  3-hydroxy-L-kynurenine + H2O = 3-hydroxyanthranilate + L-alanine + H(+) [RHEA:25143]
  L-kynurenine + H2O = anthranilate + L-alanine + H(+) [RHEA:16813]

Pathway: L-kynurenine degradation (amino-acid degradation) in Edaphosphingomonas laterariae.
